# Protein modification > targeting peptide maturation > endomembrane system > gamma secretase complex > component PEN2

Organism: Spirodela polyrhiza
Source: MapMan bin assignment (PLAZA 5.0)

Genes assigned to this bin (1):
- Spipo4G0094700

Identifier: 18.11.1.5.3
Parent bin: Protein modification > targeting peptide maturation > endomembrane system > gamma secretase complex
